Organism: Oryza sativa ssp. indica
Source: MapMan bin assignment (PLAZA 5.0)

Aureusidin synthase (4):
OsR498G0409310700.01, OsR498G0102129200.01, OsR498G0102128000.01, OsR498G0409311700.01

MapMan bin: Secondary metabolism > phenolics > flavonoid biosynthesis > aurones
Identifier: 9.2.2.8
Parent bin: Secondary metabolism > phenolics > flavonoid biosynthesis
Child terms with annotated genes: Secondary metabolism > phenolics > flavonoid biosynthesis > aurones > aureusidin synthase (4)
